MapMan bin: Cell wall organisation > cutin and suberin > biosynthesis regulation > regulatory protein (CFL)
Species: Davidia involucrata
Database: MapMan bin assignment (PLAZA 5.0)
Identifier: 21.9.3.2
Parent bin: Cell wall organisation > cutin and suberin > biosynthesis regulation

Genes assigned to this bin (1):
- Dinv17895
